AGORA2 Gardnerella vaginalis 00703Bmash: Reactions with no subsystem
Organism: Gardnerella vaginalis 00703Bmash
1 reaction.

1. bio1
   0.0030965 10-Formyltetrahydrofolate + 0.0030965 2-Demethylmenaquinone 8 + 0.0030965 5-Methyltetrahydrofolate + 0.0030965 acyl carrier protein + 0.025011 Peptidoglycan polymer (n subunits) + 0.0030965 Adenosylcobalamin + 0.42793 L-alanine + 0.0030965 S-Adenosyl-L-methionine + 0.2467 L-arginine + 0.20083 L-asparagine + 0.20083 L-aspartate + 40.1102 ATP + 0.0030965 calcium(2+) + 0.0030965 Chloride + 0.010648 cardiolipin (tetraoctadecanoyl, n-C18:0) + 0.010648 cardiolipin (14-methyl-hexadecanoyl, anteiso-C17) + 0.010648 cardiolipin (15-methyl-hexadecanoyl, iso-C17) + 0.0030965 CoA + 0.0030965 Co2+ + 0.084104 CTP + 0.0030965 Cu2+ + 0.076147 L-cysteine + 0.018489 dATP + 0.013555 dCTP + 0.013555 dGTP + DNA replication + 0.018489 dTTP + 0.0030965 FAD + 0.0030965 Fe2+ + 0.0030965 Fe3+ + 0.21909 L-glutamine + 0.21909 L-glutamate + 0.50987 Glycine + 0.001806 glycerol teichoic acid (n=45), linked, unsubstituted + 0.001806 glycerol teichoic acid (n=45), linked, D-ala substituted + 0.001806 glycerol teichoic acid (n=45), linked, glucose substituted + 0.0030965 Reduced glutathione + 0.13541 GTP + 35.5403 H2O + 0.079264 L-histidine + 0.2418 L-isoleucine + 0.0030965 potassium + 0.37539 L-leucine + 0.28544 L-lysine + 0.1278 L-methionine + 0.0030965 magnesium + 0.0030965 Mn2+ + 0.0030965 Menaquinone 8 + 0.0030965 NAD+ + 0.0030965 NADP+ + 0.010648 phosphatidylethanolamine (dioctadecanoyl, n-C18:0) + 0.010648 Phosphatidylethanolamine (14-methyl-hexadecanoyl, anteiso-C17) + 0.010648 Phosphatidylethanolamine (15-methyl-hexadecanoyl, iso-C17) + 0.010648 Phosphatidylglycerol (dioctadecanoyl, n-C18:0) + 0.010648 Phosphatidylglycerol (14-methyl-hexadecanoyl, anteiso-C17) + 0.010648 Phosphatidylglycerol (15-methyl-hexadecanoyl, iso-C17) + 0.15452 L-phenylalanine + 0.0030965 Protoheme + 0.18435 L-proline + Protein biosynthesis + 0.0030965 Putrescine + 0.0030965 Pyridoxal 5-phosphate + 0.0030965 Ubiquinone-8 + 0.0030965 Riboflavin + RNA transcription + 0.17946 L-serine + 0.0030965 Siroheme + 0.0030965 sulfate + 0.0030965 Spermidine + 0.001885 minor teichoic acid (acetylgalactosamine glucose phosphate, n=30) + 0.0030965 5,6,7,8-Tetrahydrofolate + 0.0030965 Thiamine diphosphate + 0.21107 L-threonine + 0.047202 L-tryptophan + 0.12068 L-tyrosine + 0.025011 Undecaprenyl diphosphate + 0.090832 UTP + 0.35223 L-valine + 0.0030965 Zinc → 0.025011 Peptidoglycan polymer (n-1 subunits) + 40 ADP + 0.0030965 apoprotein + Produced biomass + 0.0030965 Cobinamide + 0.0030965 5,6-Dimethylbenzimidazole + 40 H+ + 39.9969 phosphate + 0.48461 Diphosphate  (cytoplasm)